Organism: Thermocrinis ruber. Proteins placed by automatic annotation (unreviewed entries).

Sub-pathway: S-adenosylmethioninamine from S-adenosyl-L-methionine
Step 1 of 1: adenosylmethionine decarboxylase (EC 4.1.1.50). Genes: speH (THERU_07470, W0DDW2)
  S-adenosyl-L-methionine + H(+) = S-adenosyl 3-(methylsulfanyl)propylamine + CO2 [RHEA:15981]

Pathway: S-adenosylmethioninamine biosynthesis (amine and polyamine biosynthesis) in Thermocrinis ruber.
